Pathway: Phosphonate and phosphinate metabolism - Molothrus aeneus (bronzed cowbird)
KEGG pathway maen00440
Organism: Molothrus aeneus (bronzed cowbird) (Eukaryotes > Animals > Birds > Passeriformes)
Projected from a reference pathway through KEGG orthologs, so not all of it need apply to this organism.
Only part of this genome's gene assignments is listed here.
Class: Metabolism > Metabolism of other amino acids

[Reactions]
2-Aminoethylphosphonate => CMP-2-aminoethylphosphonate. CTP + 2-Aminoethylphosphonate <=> Diphosphate + CMP-2-aminoethylphosphonate (R04247, EC 2.7.7.14). Catalysed by ethanolamine-phosphate cytidylyltransferase: PCYT2 (136566783).
CMP-2-aminoethylphosphonate => Diacylglyceryl-2-aminoethylphosphonate. CMP-2-aminoethylphosphonate + 1,2-Diacyl-sn-glycerol <=> CMP + Diacylglyceryl-2-aminoethylphosphonate (R04920, EC 2.7.8.1). Catalysed by choline/ethanolamine phosphotransferase: CEPT1 (136566313).
N-Trimethyl-2-aminoethylphosphonate => CMP-N-trimethyl-2-aminoethylphosphonate. CTP + N-Trimethyl-2-aminoethylphosphonate <=> Diphosphate + CMP-N-trimethyl-2-aminoethylphosphonate (R02590, EC 2.7.7.15). Catalysed by choline-phosphate cytidylyltransferase: PCYT1B (136553718), PCYT1A (136560797).
CMP-N-trimethyl-2-aminoethylphosphonate => Diacylglyceryl-N-trimethyl-2-aminoethylphosphonate. CMP-N-trimethyl-2-aminoethylphosphonate + 1,2-Diacyl-sn-glycerol <=> CMP + Diacylglyceryl-N-trimethyl-2-aminoethylphosphonate (R04922, EC 2.7.8.2). Catalysed by choline/ethanolamine phosphotransferase: CEPT1.
